# Glucose-Alanine Cycle (SMP0087316, PW088335)

Organism: Rattus norvegicus
Category: Metabolic
Propagated by homology from PW000046

## Description
The glucose-alanine cycle—also referred to in the literature as the Cahill cycle or the alanine cycle—involves muscle protein being degraded to provide more glucose to generate additional ATP for muscle contraction. It allows pyruvate and glutamate to be transported out of muscle tissue to the liver where gluconeogenesis takes place to supply the muscle tissue with more glucose as mentioned previously. To initiate the cycle, muscle and tissues that catabolize amino acids for fuel generate amino groups—most commonly in the form of glutamate—through the process of transamination. These amino groups are transferred via alanine aminotransferase to pyruvate (a product of glycolysis) to form alanine and alpha-ketoglutarate. Alanine subsequently moves through the circulatory system to the liver where the reaction previously catalyzed by alanine aminotransferase is reversed to produce pyruvate. This pyruvate is converted into glucose through the process of gluconeogenesis which subsequently is transported back to the muscle tissue. Meanwhile, glutamate dehydrogenase in the mitochondria catabolizes glutamate into ammonium. Ammonium moves on to form urea in the urea cycle.

## Reactions
1. Transport: L-Alanine => L-Alanine [Cytosol]; transporter: Sodium-coupled neutral amino acid transporter 4 (Slc38a4)
2. Transport: L-Alanine [Cytoplasm] => L-Alanine; transporter: Excitatory amino acid transporter 1 (Slc1a3)
3. Transport: D-Glucose [Cytosol] => D-Glucose; transporter: Solute carrier family 2, facilitated glucose transporter member 2 (Slc2a2)
4. Transport: D-Glucose => D-Glucose [Cytoplasm]; transporter: Solute carrier family 2, facilitated glucose transporter member 4 (Slc2a4)
5. L-Alanine [Cytoplasm] + Oxoglutaric acid [Cytosol] <=> Pyruvic acid [Cytoplasm] + L-Glutamic acid [Cytoplasm]; catalyst: Alanine aminotransferase 1 in Cytosol, Alanine aminotransferase 2 (Tat) in Cytoplasm; EC 2.6.1.2
6. Transport: Hydrogen Ion [Cytosol] + L-Glutamic acid [Cytosol] => L-Glutamic acid [Mitochondrial Matrix] + Hydrogen Ion [Mitochondrial Matrix]; transporter: Mitochondrial glutamate carrier 2 (Slc25a18)
7. Water + L-Glutamic acid + NAD => Ammonia + Oxoglutaric acid + NADH; catalyst: Glutamate dehydrogenase 1, mitochondrial (Glud1); EC 1.4.1.3; in Mitochondrial Matrix

## Linked pathways
Glycolysis (SMP0000040) via Pyruvic acid, D-Glucose; Urea Cycle (SMP0000059) via Ammonia; Aspartate Metabolism (SMP0000067) via Pyruvic acid; Gluconeogenesis (SMP0000128) via Pyruvic acid, D-Glucose; Protein Degradation via L-Glutamic acid

## Proteins
Sodium-coupled neutral amino acid transporter 4 (Slc38a4, Q9EQ25); Solute carrier family 2, facilitated glucose transporter member 2 (Slc2a2, Q6LE98); Solute carrier family 2, facilitated glucose transporter member 4 (Slc2a4, P97900); Excitatory amino acid transporter 1 (Slc1a3, Q9JK43); Mitochondrial glutamate carrier 2 (Slc25a18, Q505J6); Glutamate dehydrogenase 1, mitochondrial (Glud1, P10860); Tyrosine aminotransferase (Tat, P04694)

## Metabolites
Ammonia; D-Glucose; Hydrogen Ion; L-Alanine; L-Glutamic acid; NAD; NADH; Oxoglutaric acid; Pyruvic acid; Water